Ubiquinone biosynthesis in Marmota monax

Class: Cofactor biosynthesis. Proteins placed by automatic annotation (unreviewed entries).

Member: 4-hydroxybenzoate polyprenyltransferase (EC 2.5.1.39). Genes: COQ2 (MONAX_5E046744, A0A5E4BJC6)
  an all-trans-polyprenyl diphosphate + 4-hydroxybenzoate = a 4-hydroxy-3-(all-trans-polyprenyl)benzoate + diphosphate [RHEA:44504]
  all-trans-decaprenyl diphosphate + 4-hydroxybenzoate = 4-hydroxy-3-(all-trans-decaprenyl)benzoate + diphosphate [RHEA:44564]
  all-trans-nonaprenyl diphosphate + 4-hydroxybenzoate = 4-hydroxy-3-(all-trans-nonaprenyl)benzoate + diphosphate [RHEA:17709]
Member: 4-hydroxybenzoate polyprenyltransferase (EC 2.5.1.39). Genes: MONAX_5E014509 (A0A5E4BHJ7)
  all-trans-decaprenyl diphosphate + 4-hydroxybenzoate = 4-hydroxy-3-(all-trans-decaprenyl)benzoate + diphosphate [RHEA:44564]
  menadiol + (2E,6E,10E)-geranylgeranyl diphosphate = menaquinol-4 + diphosphate [RHEA:74083]
Member: 2-methoxy-6-polyprenyl-1,4-benzoquinol methylase (EC 2.1.1.201). Genes: COQ5 (MONAX_5E020210, A0A5E4C178)
  2-methoxy-6-(all-trans-decaprenyl)benzene-1,4-diol + S-adenosyl-L-methionine = 5-methoxy-2-methyl-3-(all-trans-decaprenyl)benzene-1,4-diol + S-adenosyl-L-homocysteine + H(+) [RHEA:44764]
Member: 3-demethoxyubiquinol 3-hydroxylase (EC 1.14.99.60). Genes: COQ7 (MONAX_5E010070, A0A5E4A4I7)
  a 5-methoxy-2-methyl-3-(all-trans-polyprenyl)benzene-1,4-diol + AH2 + O2 = a 3-demethylubiquinol + A + H2O [RHEA:50908]
Member: polyprenyldihydroxybenzoate methyltransferase (EC 2.1.1.114); 3-demethylubiquinol 3-O-methyltransferase (EC 2.1.1.64). Genes: COQ3 (MONAX_5E038549, A0A5E4BJE9)
  a 3-demethylubiquinone + S-adenosyl-L-methionine = a ubiquinone + S-adenosyl-L-homocysteine [RHEA:81215]
  3,4-dihydroxy-5-(all-trans-decaprenyl)benzoate + S-adenosyl-L-methionine = 4-hydroxy-3-methoxy-5-(all-trans-decaprenyl)benzoate + S-adenosyl-L-homocysteine + H(+) [RHEA:44492]
  3-demethylubiquinol-10 + S-adenosyl-L-methionine = ubiquinol-10 + S-adenosyl-L-homocysteine + H(+) [RHEA:44412]
Member: 4-hydroxy-3-polyprenylbenzoate 5-hydroxylase (EC 1.14.15.45); 2-methoxy-6-polyprenylphenol 4-hydroxylase (EC 1.14.15.46). Genes: COQ6 (MONAX_5E014763, A0A5E4B090)
  4-hydroxy-3-(all-trans-decaprenyl)benzoate + 2 reduced [2Fe-2S]-[ferredoxin] + O2 + 2 H(+) = 3,4-dihydroxy-5-(all-trans-decaprenyl)benzoate + 2 oxidized [2Fe-2S]-[ferredoxin] + H2O [RHEA:81259]
  2-methoxy-6-(all-trans-decaprenyl)phenol + 2 reduced [2Fe-2S]-[ferredoxin] + O2 + 2 H(+) = 2-methoxy-6-(all-trans-decaprenyl)benzene-1,4-diol + 2 oxidized [2Fe-2S]-[ferredoxin] + H2O [RHEA:81295]
Member: 4-hydroxy-3-methoxy-5-polyprenylbenzoate decarboxylase (EC 4.1.1.130). Genes: COQ4 (MONAX_5E001828, A0A5E4AMF0)
  4-hydroxy-3-methoxy-5-(all-trans-decaprenyl)benzoate + H(+) = 2-methoxy-6-(all-trans-decaprenyl)phenol + CO2 [RHEA:81275]
Other members. Genes: MONAX_5E029977 (A0A5E4A635), MONAX_5E012636 (A0A5E4AR81)
